Glycine and Serine Metabolism in Sulfurospirillum cavolei UCH003
Subsystem of EMBL GEMs Sulfurospirillum cavolei UCH003, a genome-scale metabolic model of Sulfurospirillum cavolei UCH003. It holds 10 reactions and 11 genes.
The model file names no subsystems; reactions are grouped by the subsystem or pathway that their identifiers have in BiGG, VMH, KEGG or MetaCyc, so a group may be only a fragment of its pathway.

reaction | equation | compartment | EC | gene rule | PMID
AGTi: Alanine glyoxylate aminotransferase  irreversible | L-Alanine + Glyoxylate ⇌ Glycine + Pyruvate | cytosol | 2.6.1.44 | WP_060825102.1 | -
GHMT2r: Glycine hydroxymethyltransferase, reversible | L-Serine + 5,6,7,8-Tetrahydrofolate ⇌ Glycine + H2O + 5,10-Methylenetetrahydrofolate | cytosol | 2.1.2.1 | WP_041962056.1 or WP_060826254.1 | -
DSERDHr: D-serine dehydrogenase | NADP+ + D-Serine ⇌ 2-Aminomalonate semialdehyde + H+ + NADPH | cytosol | - | WP_039672109.1 | -
LSERDHr: L-serine dehydrogenase | NADP+ + L-Serine ⇌ 2-Aminomalonate semialdehyde + H+ + NADPH | cytosol | 1.1.1.276 | WP_039672109.1 | -
GLYCK2: Glycerate kinase | ATP + (R)-Glycerate → D-Glycerate 2-phosphate + ADP + H+ | cytosol | 2.7.1.31 | WP_060824968.1 | -
PGCD: Phosphoglycerate dehydrogenase | 3-Phospho-D-glycerate + NAD+ → 3-Phosphohydroxypyruvate + H+ + NADH | cytosol | 1.1.1.95 | WP_060825055.1 or (WP_041962030.1 and WP_060826856.1) | -
PSERT: Phosphoserine transaminase | 3-Phosphohydroxypyruvate + L-Glutamate → 2-Oxoglutarate + O-Phospho-L-serine | cytosol | 2.6.1.52 | WP_060825278.1 | -
PSP_L: Phosphoserine phosphatase (L-serine) | H2O + O-Phospho-L-serine → Phosphate + L-Serine | cytosol | 3.1.3.3 | WP_039671966.1 | -
SERD_L: L-serine deaminase | L-Serine → Ammonium + Pyruvate | cytosol | 4.3.1.19 | WP_039674546.1 | -
THRD: L-threonine dehydrogenase | NAD+ + L-Threonine → L-2-Amino-3-oxobutanoate + H+ + NADH | cytosol | 1.1.1.103 | - | -

Genes: WP_060825102.1, WP_039672109.1, WP_041962056.1, WP_060826254.1, WP_060824968.1, WP_060825055.1, WP_041962030.1, WP_060826856.1, WP_060825278.1, WP_039671966.1, WP_039674546.1